Organism: Streptomyces marianii. Proteins placed by automatic annotation (unreviewed entries).

Member: thymidylate synthase (FAD) (EC 2.1.1.148). Genes: thyX (FEF34_09485, A0A5R9E086)
  dUMP + (6R)-5,10-methylene-5,6,7,8-tetrahydrofolate + NADPH + H(+) = dTMP + (6S)-5,6,7,8-tetrahydrofolate + NADP(+) [RHEA:29043]

Pathway: dTTP biosynthesis (pyrimidine metabolism) in Streptomyces marianii.
